Organism: Mus musculus (translated from human by orthology)

Regulation collected from pathway and interaction resources:
- Foxp3 (Forkhead box protein P3) regulates transcription of [this gene product] [HTRIdb; PMID 20554955]

Target: Gpr174
Identifier: Q3U507
Protein name: Probable G protein-coupled receptor 174